# DNA damage response > DNA repair polymerase activities > DNA polymerase (REV1)

Organism: Oryza sativa ssp. indica
Source: MapMan bin assignment (PLAZA 5.0)

Genes assigned to this bin (1):
- OsR498G0613218600.01

Identifier: 14.2.5
Parent bin: DNA damage response > DNA repair polymerase activities
